Organism: Durio zibethinus
Source: MapMan bin assignment (PLAZA 5.0)

GRAS transcription factor (2):
Duzib187G0070, Duzib264G0145

RAM1-dependent transcription factor (4):
Duzib147G1207, Duzib248G1318, Duzib251G0203, Duzib264G0927

Transcription factor (6):
Duzib084G1360 Duzib248G0122 Duzib187G0070 Duzib264G0145 Duzib251G0340 Duzib268G0094

Transcription factor (2):
Duzib151G0816, Duzib133G1083

MapMan bin: External stimuli response > symbiont > arbuscule branching
Identifier: 26.10.2
Parent bin: External stimuli response > symbiont
Child terms with annotated genes: External stimuli response > symbiont > arbuscule branching > GRAS transcription factor (RAM1) (2); External stimuli response > symbiont > arbuscule branching > RAM1-dependent transcription factor (WRI5) (4); External stimuli response > symbiont > arbuscule branching > transcription factor (RAD1) (6); External stimuli response > symbiont > arbuscule branching > transcription factor (MIG1) (2)
